Clusters of the STRING functional association network
Organism: Oryza nivara

Retrograde transport at the Trans-Golgi-Network, and EARP complex: A0A0E0FHT4, A0A0E0FNW6, A0A0E0FTW7, A0A0E0FX91, A0A0E0G3W5, A0A0E0G6A4, A0A0E0GDT4, A0A0E0GJ57, A0A0E0GNM0, A0A0E0GP36, A0A0E0GWI5, A0A0E0GY08, A0A0E0H1B8, A0A0E0HDQ0, A0A0E0HI43, A0A0E0HTK1, A0A0E0HVD2, A0A0E0I0G6, A0A0E0I1K1, A0A0E0ICR1, A0A0E0IFL3, A0A0E0IU92, A0A0E0IVZ8, A0A0E0J711
Retrograde transport at the Trans-Golgi-Network: A0A0E0FHT4, A0A0E0FNW6, A0A0E0FTW7, A0A0E0FX91, A0A0E0G6A4, A0A0E0GJ57, A0A0E0GP36, A0A0E0GWI5, A0A0E0GY08, A0A0E0HDQ0, A0A0E0I1K1, A0A0E0ICR1, A0A0E0IFL3, A0A0E0IU92, A0A0E0IVZ8, A0A0E0J711
Golgi transport complex, and Vps52: A0A0E0FNW6, A0A0E0FTW7, A0A0E0G6A4, A0A0E0GJ57, A0A0E0GP36, A0A0E0GWI5, A0A0E0HDQ0, A0A0E0I1K1, A0A0E0ICR1, A0A0E0J711
Golgi transport complex: A0A0E0FTW7, A0A0E0G6A4, A0A0E0GJ57, A0A0E0GWI5, A0A0E0ICR1
GARP complex: A0A0E0FHT4, A0A0E0FX91, A0A0E0GY08, A0A0E0IU92, A0A0E0IVZ8
Guanyl-nucleotide exchange factor complex, and Golgi to plasma membrane protein transport: A0A0E0G3W5, A0A0E0GDT4, A0A0E0GNM0, A0A0E0H1B8, A0A0E0HTK1
Mixed, incl. Telomere length regulation protein, and Chromo/chromo shadow domain: A0A0E0FJQ8, A0A0E0G004, A0A0E0GIN3, A0A0E0GIN5, A0A0E0GRR6, A0A0E0HR04
HOPS complex: A0A0E0FQP1, A0A0E0G0E9, A0A0E0GSW0, A0A0E0GXY5, A0A0E0GZT3, A0A0E0GZX9, A0A0E0H8B4, A0A0E0I7T3, A0A0E0IJT0, A0A0E0IU23
HOPS complex: A0A0E0FQP1, A0A0E0GXY5, A0A0E0GZT3, A0A0E0I7T3, A0A0E0IU23
COPII-mediated vesicle transport, and Detection of gravity: A0A0E0FH50, A0A0E0FJI4, A0A0E0FL31, A0A0E0FL87, A0A0E0FM78, A0A0E0FMQ1, A0A0E0FRZ0, A0A0E0FZW2, A0A0E0G0L6, A0A0E0G0N1, A0A0E0G0P4, A0A0E0G0P5, A0A0E0G0P6, A0A0E0G174, A0A0E0GAB9, A0A0E0GBW2, A0A0E0GC49, A0A0E0GCE4, A0A0E0GLU8, A0A0E0GN56, A0A0E0GNW9, A0A0E0GTH3, A0A0E0GUM1, A0A0E0GV14, A0A0E0GV16, A0A0E0GXC6, A0A0E0H0H6, A0A0E0H2T9, A0A0E0H2V4, A0A0E0H5E0, A0A0E0H8C4, A0A0E0HF66, A0A0E0HJN6, A0A0E0HKK9, A0A0E0HMX3, A0A0E0HRR9, A0A0E0HXM2, A0A0E0HYR4, A0A0E0HZD6, A0A0E0I022, A0A0E0I023, A0A0E0I3U7, A0A0E0I546, A0A0E0I6H5, A0A0E0IB27, A0A0E0IDA8, A0A0E0IGP2, A0A0E0IK78, A0A0E0IN26, A0A0E0IPP4, A0A0E0IUR1, A0A0E0IYZ8, A0A0E0J1F0, A0A0E0J439, A0A0E0J9P2, A0A0E0JAU9, A0A0E0JB65
Endoplasmic reticulum exit site, and Regulation of COPII vesicle coating: A0A0E0FJI4, A0A0E0FL31, A0A0E0FL87, A0A0E0FZW2, A0A0E0G0L6, A0A0E0G0N1, A0A0E0G0P4, A0A0E0G0P5, A0A0E0G0P6, A0A0E0GAB9, A0A0E0GBW2, A0A0E0GCE4, A0A0E0GLU8, A0A0E0GN56, A0A0E0GTH3, A0A0E0GV14, A0A0E0GV16, A0A0E0GXC6, A0A0E0H0H6, A0A0E0HF66, A0A0E0HJN6, A0A0E0HKK9, A0A0E0HMX3, A0A0E0HXM2, A0A0E0HYR4, A0A0E0HZD6, A0A0E0I546, A0A0E0IB27, A0A0E0IDA8, A0A0E0IK78, A0A0E0IYZ8, A0A0E0J1F0, A0A0E0J439, A0A0E0J9P2, A0A0E0JAU9, A0A0E0JB65
COPII-coated vesicle budding, and Regulation of COPII vesicle coating: A0A0E0FL31, A0A0E0FL87, A0A0E0FZW2, A0A0E0G0L6, A0A0E0G0N1, A0A0E0G0P4, A0A0E0G0P5, A0A0E0G0P6, A0A0E0GAB9, A0A0E0GBW2, A0A0E0GLU8, A0A0E0GN56, A0A0E0GTH3, A0A0E0GV14, A0A0E0GXC6, A0A0E0H0H6, A0A0E0HF66, A0A0E0HJN6, A0A0E0HKK9, A0A0E0HMX3, A0A0E0HYR4, A0A0E0HZD6, A0A0E0I546, A0A0E0IB27, A0A0E0IDA8, A0A0E0IK78, A0A0E0IYZ8, A0A0E0J1F0, A0A0E0J9P2
COPII-coated vesicle budding: A0A0E0FL31, A0A0E0FL87, A0A0E0FZW2, A0A0E0G0L6, A0A0E0G0P4, A0A0E0G0P5, A0A0E0G0P6, A0A0E0GAB9, A0A0E0GN56, A0A0E0GTH3, A0A0E0GXC6, A0A0E0H0H6, A0A0E0HF66, A0A0E0HJN6, A0A0E0HMX3, A0A0E0HYR4, A0A0E0HZD6, A0A0E0I546, A0A0E0IB27, A0A0E0IDA8, A0A0E0IYZ8, A0A0E0J1F0, A0A0E0J9P2
COPII-coated vesicle budding: A0A0E0FL31, A0A0E0FZW2, A0A0E0G0L6, A0A0E0G0P5, A0A0E0GAB9, A0A0E0GN56, A0A0E0GTH3, A0A0E0GXC6, A0A0E0H0H6, A0A0E0HF66, A0A0E0HJN6, A0A0E0HMX3, A0A0E0HYR4, A0A0E0I546, A0A0E0IDA8, A0A0E0IYZ8, A0A0E0J1F0, A0A0E0J9P2
COPII-coated vesicle budding: A0A0E0FZW2, A0A0E0G0P5, A0A0E0GN56, A0A0E0GTH3, A0A0E0GXC6, A0A0E0HF66, A0A0E0HJN6, A0A0E0HYR4, A0A0E0I546, A0A0E0IDA8, A0A0E0IYZ8, A0A0E0J1F0, A0A0E0J9P2
Sec23/Sec24 beta-sandwich domain, and COPII vesicle coating: A0A0E0G0P5, A0A0E0GXC6, A0A0E0HJN6, A0A0E0HYR4, A0A0E0IDA8, A0A0E0J1F0, A0A0E0J9P2
Sec23/Sec24, trunk domain: A0A0E0FZW2, A0A0E0GN56, A0A0E0GTH3, A0A0E0HF66, A0A0E0IYZ8
Regulation of COPII vesicle coating: A0A0E0FJI4, A0A0E0GV16, A0A0E0HXM2, A0A0E0J439, A0A0E0JB65
Mixed, incl. Peptidyl-threonine dephosphorylation, and EGF-type aspartate/asparagine hydroxylation site: A0A0E0FI22, A0A0E0FM74, A0A0E0G6S9, A0A0E0GPK2, A0A0E0HUE8, A0A0E0I602, A0A0E0I605, A0A0E0I607, A0A0E0IP08, A0A0E0IQ24, A0A0E0IVY0
TRAPP complex: A0A0E0FM78, A0A0E0FMQ1, A0A0E0FRZ0, A0A0E0GC49, A0A0E0GNW9, A0A0E0GUM1, A0A0E0H2T9, A0A0E0H2V4, A0A0E0H5E0, A0A0E0HRR9, A0A0E0I022, A0A0E0I023, A0A0E0I3U7, A0A0E0IGP2, A0A0E0IN26, A0A0E0IPP4, A0A0E0IUR1
TRAPP complex: A0A0E0FM78, A0A0E0FMQ1, A0A0E0FRZ0, A0A0E0GC49, A0A0E0GNW9, A0A0E0GUM1, A0A0E0H2T9, A0A0E0HRR9, A0A0E0I3U7, A0A0E0IGP2, A0A0E0IN26, A0A0E0IUR1
TRAPP complex: A0A0E0FM78, A0A0E0FRZ0, A0A0E0GNW9, A0A0E0H2T9, A0A0E0I3U7, A0A0E0IN26
Mixed, incl. KEN domain superfamily, and Peptidyl-threonine dephosphorylation: A0A0E0FI22, A0A0E0FM74, A0A0E0G6S9, A0A0E0HUE8, A0A0E0I605, A0A0E0I607
Exocyst: A0A0E0FLE0, A0A0E0FR56, A0A0E0FV82, A0A0E0FVR1, A0A0E0FX84, A0A0E0FX85, A0A0E0FXQ7, A0A0E0G704, A0A0E0GH69, A0A0E0GNM9, A0A0E0GNN0, A0A0E0GQP3, A0A0E0GV65, A0A0E0GZ53, A0A0E0GZS2, A0A0E0H0Q7, A0A0E0H1A2, A0A0E0H7Y9, A0A0E0H7Z0, A0A0E0HDH3, A0A0E0HES5, A0A0E0HFX1, A0A0E0HL66, A0A0E0HLU1, A0A0E0HNM0, A0A0E0HUV3, A0A0E0HWR2, A0A0E0HXX5, A0A0E0HXX9, A0A0E0HXY0, A0A0E0I2G8, A0A0E0I4E3, A0A0E0I8X6, A0A0E0IA45, A0A0E0IBV8, A0A0E0IC98, A0A0E0ICG2, A0A0E0ICX3, A0A0E0IEZ2, A0A0E0IGC2, A0A0E0IKC1, A0A0E0IU10, A0A0E0IYP4, A0A0E0J052, A0A0E0J053, A0A0E0J061, A0A0E0J0Q2, A0A0E0J1Y5, A0A0E0J3G0, A0A0E0J519, A0A0E0J523, A0A0E0J5N8, A0A0E0J710, A0A0E0J762, A0A0E0J7S3, A0A0E0J8F7, A0A0E0J8H4
Exocyst: A0A0E0FLE0, A0A0E0FR56, A0A0E0FV82, A0A0E0FVR1, A0A0E0FX84, A0A0E0FXQ7, A0A0E0G704, A0A0E0GH69, A0A0E0GNM9, A0A0E0GNN0, A0A0E0GQP3, A0A0E0GV65, A0A0E0GZ53, A0A0E0GZS2, A0A0E0H0Q7, A0A0E0H1A2, A0A0E0H7Y9, A0A0E0H7Z0, A0A0E0HDH3, A0A0E0HES5, A0A0E0HFX1, A0A0E0HL66, A0A0E0HLU1, A0A0E0HNM0, A0A0E0HUV3, A0A0E0HWR2, A0A0E0HXX5, A0A0E0HXX9, A0A0E0I2G8, A0A0E0I4E3, A0A0E0I8X6, A0A0E0IA45, A0A0E0IC98, A0A0E0ICG2, A0A0E0ICX3, A0A0E0IEZ2, A0A0E0IGC2, A0A0E0IKC1, A0A0E0IU10, A0A0E0IYP4, A0A0E0J052, A0A0E0J053, A0A0E0J061, A0A0E0J0Q2, A0A0E0J1Y5, A0A0E0J3G0, A0A0E0J519, A0A0E0J5N8, A0A0E0J710, A0A0E0J762, A0A0E0J7S3, A0A0E0J8F7
Exocyst: A0A0E0FLE0, A0A0E0FR56, A0A0E0FV82, A0A0E0FVR1, A0A0E0FXQ7, A0A0E0G704, A0A0E0GH69, A0A0E0GNM9, A0A0E0GNN0, A0A0E0GQP3, A0A0E0GV65, A0A0E0GZ53, A0A0E0GZS2, A0A0E0H0Q7, A0A0E0H1A2, A0A0E0H7Y9, A0A0E0H7Z0, A0A0E0HDH3, A0A0E0HES5, A0A0E0HFX1, A0A0E0HL66, A0A0E0HLU1, A0A0E0HNM0, A0A0E0HUV3, A0A0E0HXX5, A0A0E0HXX9, A0A0E0I2G8, A0A0E0I4E3, A0A0E0I8X6, A0A0E0IA45, A0A0E0IC98, A0A0E0ICX3, A0A0E0IEZ2, A0A0E0IGC2, A0A0E0IKC1, A0A0E0IYP4, A0A0E0J052, A0A0E0J053, A0A0E0J061, A0A0E0J0Q2, A0A0E0J1Y5, A0A0E0J3G0, A0A0E0J519, A0A0E0J5N8, A0A0E0J710, A0A0E0J762, A0A0E0J8F7
Exocyst: A0A0E0FLE0, A0A0E0FR56, A0A0E0FV82, A0A0E0FVR1, A0A0E0FXQ7, A0A0E0G704, A0A0E0GH69, A0A0E0GNM9, A0A0E0GNN0, A0A0E0GQP3, A0A0E0GV65, A0A0E0GZ53, A0A0E0GZS2, A0A0E0H0Q7, A0A0E0H1A2, A0A0E0H7Y9, A0A0E0H7Z0, A0A0E0HES5, A0A0E0HFX1, A0A0E0HL66, A0A0E0HLU1, A0A0E0HNM0, A0A0E0HUV3, A0A0E0HXX5, A0A0E0HXX9, A0A0E0I2G8, A0A0E0I4E3, A0A0E0I8X6, A0A0E0IA45, A0A0E0IC98, A0A0E0ICX3, A0A0E0IEZ2, A0A0E0IGC2, A0A0E0IKC1, A0A0E0IYP4, A0A0E0J052, A0A0E0J061, A0A0E0J0Q2, A0A0E0J1Y5, A0A0E0J710, A0A0E0J762, A0A0E0J8F7
Exocyst: A0A0E0FLE0, A0A0E0FR56, A0A0E0FV82, A0A0E0FXQ7, A0A0E0G704, A0A0E0GH69, A0A0E0GNM9, A0A0E0GQP3, A0A0E0GV65, A0A0E0GZ53, A0A0E0GZS2, A0A0E0H0Q7, A0A0E0H1A2, A0A0E0H7Y9, A0A0E0H7Z0, A0A0E0HES5, A0A0E0HFX1, A0A0E0HL66, A0A0E0HNM0, A0A0E0HUV3, A0A0E0HXX9, A0A0E0I2G8, A0A0E0I4E3, A0A0E0I8X6, A0A0E0IA45, A0A0E0IC98, A0A0E0ICX3, A0A0E0IEZ2, A0A0E0IGC2, A0A0E0IKC1, A0A0E0IYP4, A0A0E0J052, A0A0E0J0Q2, A0A0E0J1Y5, A0A0E0J710, A0A0E0J762, A0A0E0J8F7
Exocyst: A0A0E0FLE0, A0A0E0FR56, A0A0E0FV82, A0A0E0G704, A0A0E0GH69, A0A0E0GQP3, A0A0E0GV65, A0A0E0GZ53, A0A0E0GZS2, A0A0E0H0Q7, A0A0E0H7Y9, A0A0E0H7Z0, A0A0E0HES5, A0A0E0HFX1, A0A0E0HL66, A0A0E0HNM0, A0A0E0HUV3, A0A0E0HXX9, A0A0E0I2G8, A0A0E0I4E3, A0A0E0IA45, A0A0E0IC98, A0A0E0IEZ2, A0A0E0IGC2, A0A0E0IKC1, A0A0E0IYP4, A0A0E0J052, A0A0E0J0Q2, A0A0E0J710, A0A0E0J762, A0A0E0J8F7
Exocyst: A0A0E0FLE0, A0A0E0FR56, A0A0E0FV82, A0A0E0GH69, A0A0E0GQP3, A0A0E0GV65, A0A0E0GZ53, A0A0E0H0Q7, A0A0E0H7Y9, A0A0E0H7Z0, A0A0E0HFX1, A0A0E0HL66, A0A0E0HNM0, A0A0E0HUV3, A0A0E0HXX9, A0A0E0I2G8, A0A0E0I4E3, A0A0E0IA45, A0A0E0IC98, A0A0E0IEZ2, A0A0E0IGC2, A0A0E0IYP4, A0A0E0J0Q2, A0A0E0J710, A0A0E0J762, A0A0E0J8F7
Golgi to plasma membrane transport, and Extracellular exosome: A0A0E0FLE0, A0A0E0FR56, A0A0E0FV82, A0A0E0GH69, A0A0E0GQP3, A0A0E0GV65, A0A0E0GZ53, A0A0E0H0Q7, A0A0E0H7Y9, A0A0E0HFX1, A0A0E0HL66, A0A0E0I2G8, A0A0E0I4E3, A0A0E0IA45, A0A0E0IC98, A0A0E0IGC2, A0A0E0IYP4, A0A0E0J0Q2, A0A0E0J710, A0A0E0J762, A0A0E0J8F7
Golgi to plasma membrane transport, and Phagocytic vesicle: A0A0E0FLE0, A0A0E0FR56, A0A0E0FV82, A0A0E0GH69, A0A0E0GQP3, A0A0E0GV65, A0A0E0GZ53, A0A0E0H0Q7, A0A0E0H7Y9, A0A0E0HFX1, A0A0E0HL66, A0A0E0I2G8, A0A0E0IA45, A0A0E0IGC2, A0A0E0J0Q2, A0A0E0J8F7
Golgi to plasma membrane transport: A0A0E0FLE0, A0A0E0FR56, A0A0E0GH69, A0A0E0GQP3, A0A0E0GV65, A0A0E0H0Q7, A0A0E0HL66, A0A0E0I2G8, A0A0E0IA45, A0A0E0J0Q2, A0A0E0J8F7
Extracellular exosome, and Exocyst complex component Sec3, C-terminal: A0A0E0H0Q7, A0A0E0HL66, A0A0E0IA45, A0A0E0J0Q2, A0A0E0J8F7
Peptidyl-threonine dephosphorylation, and EGF-type aspartate/asparagine hydroxylation site: A0A0E0GPK2, A0A0E0I602, A0A0E0IP08, A0A0E0IQ24, A0A0E0IVY0
RAB geranylgeranylation, and Rab regulation of trafficking: A0A0E0FIH4, A0A0E0FJW9, A0A0E0FLX5, A0A0E0FN63, A0A0E0FRC2, A0A0E0FS73, A0A0E0FS75, A0A0E0FT56, A0A0E0FW74, A0A0E0G242, A0A0E0G3Y0, A0A0E0G697, A0A0E0G7A5, A0A0E0G8Z3, A0A0E0GAJ3, A0A0E0GC03, A0A0E0GD39, A0A0E0GEN8, A0A0E0GGX4, A0A0E0GHV7, A0A0E0GHY0, A0A0E0GK82, A0A0E0GQE9, A0A0E0GRG5, A0A0E0GRG7, A0A0E0GVN0, A0A0E0GWA4, A0A0E0H031, A0A0E0H1B0, A0A0E0H4P9, A0A0E0H588, A0A0E0H791, A0A0E0H8C3, A0A0E0HC97, A0A0E0HEJ9, A0A0E0HF69, A0A0E0HFL6, A0A0E0HGX9, A0A0E0HHC9, A0A0E0HNT5, A0A0E0HUP9, A0A0E0HV06, A0A0E0HXU8, A0A0E0HYH7, A0A0E0I134, A0A0E0I1W9, A0A0E0I4K3, A0A0E0IBR8, A0A0E0IE24, A0A0E0IED3, A0A0E0IFF5, A0A0E0IHV4, A0A0E0ILH8, A0A0E0IMP5, A0A0E0ISW0, A0A0E0IV35, A0A0E0IZX8, A0A0E0J3N9, A0A0E0J9W5, A0A0E0JCS5
RAB geranylgeranylation, and Rab GDI protein: A0A0E0FJW9, A0A0E0FLX5, A0A0E0FN63, A0A0E0FRC2, A0A0E0FS73, A0A0E0FS75, A0A0E0FT56, A0A0E0FW74, A0A0E0G242, A0A0E0G3Y0, A0A0E0G697, A0A0E0G7A5, A0A0E0G8Z3, A0A0E0GAJ3, A0A0E0GC03, A0A0E0GD39, A0A0E0GEN8, A0A0E0GGX4, A0A0E0GHV7, A0A0E0GHY0, A0A0E0GK82, A0A0E0GQE9, A0A0E0GRG5, A0A0E0GRG7, A0A0E0GVN0, A0A0E0GWA4, A0A0E0H031, A0A0E0H1B0, A0A0E0H4P9, A0A0E0H791, A0A0E0H8C3, A0A0E0HC97, A0A0E0HEJ9, A0A0E0HF69, A0A0E0HFL6, A0A0E0HGX9, A0A0E0HHC9, A0A0E0HNT5, A0A0E0HUP9, A0A0E0HV06, A0A0E0HXU8, A0A0E0HYH7, A0A0E0I134, A0A0E0I1W9, A0A0E0I4K3, A0A0E0IBR8, A0A0E0IE24, A0A0E0IED3, A0A0E0ILH8, A0A0E0ISW0, A0A0E0IV35, A0A0E0IZX8, A0A0E0J9W5, A0A0E0JCS5
RAB geranylgeranylation, and Rab GDI protein: A0A0E0FJW9, A0A0E0FLX5, A0A0E0FN63, A0A0E0FRC2, A0A0E0FS73, A0A0E0FT56, A0A0E0FW74, A0A0E0G242, A0A0E0G3Y0, A0A0E0G697, A0A0E0G7A5, A0A0E0G8Z3, A0A0E0GAJ3, A0A0E0GD39, A0A0E0GGX4, A0A0E0GHV7, A0A0E0GHY0, A0A0E0GK82, A0A0E0GQE9, A0A0E0GRG5, A0A0E0GRG7, A0A0E0GVN0, A0A0E0GWA4, A0A0E0H031, A0A0E0H1B0, A0A0E0H4P9, A0A0E0H791, A0A0E0H8C3, A0A0E0HC97, A0A0E0HEJ9, A0A0E0HF69, A0A0E0HFL6, A0A0E0HGX9, A0A0E0HHC9, A0A0E0HNT5, A0A0E0HUP9, A0A0E0HV06, A0A0E0HXU8, A0A0E0I134, A0A0E0I1W9, A0A0E0I4K3, A0A0E0IBR8, A0A0E0IE24, A0A0E0IED3, A0A0E0ILH8, A0A0E0ISW0, A0A0E0J9W5, A0A0E0JCS5
RAB geranylgeranylation, and Rab GDI protein: A0A0E0FJW9, A0A0E0FLX5, A0A0E0FN63, A0A0E0FRC2, A0A0E0FS73, A0A0E0FT56, A0A0E0FW74, A0A0E0G3Y0, A0A0E0G7A5, A0A0E0G8Z3, A0A0E0GAJ3, A0A0E0GD39, A0A0E0GGX4, A0A0E0GHV7, A0A0E0GHY0, A0A0E0GK82, A0A0E0GRG5, A0A0E0GRG7, A0A0E0GVN0, A0A0E0GWA4, A0A0E0H1B0, A0A0E0H4P9, A0A0E0H791, A0A0E0H8C3, A0A0E0HC97, A0A0E0HEJ9, A0A0E0HF69, A0A0E0HFL6, A0A0E0HGX9, A0A0E0HHC9, A0A0E0HNT5, A0A0E0HUP9, A0A0E0HV06, A0A0E0HXU8, A0A0E0I134, A0A0E0I1W9, A0A0E0I4K3, A0A0E0IBR8, A0A0E0IED3, A0A0E0ISW0, A0A0E0J9W5, A0A0E0JCS5
RAB geranylgeranylation: A0A0E0FJW9, A0A0E0FLX5, A0A0E0FN63, A0A0E0FRC2, A0A0E0FS73, A0A0E0FT56, A0A0E0FW74, A0A0E0G3Y0, A0A0E0G7A5, A0A0E0G8Z3, A0A0E0GAJ3, A0A0E0GD39, A0A0E0GGX4, A0A0E0GHV7, A0A0E0GHY0, A0A0E0GRG5, A0A0E0GRG7, A0A0E0GVN0, A0A0E0GWA4, A0A0E0H1B0, A0A0E0H8C3, A0A0E0HC97, A0A0E0HEJ9, A0A0E0HFL6, A0A0E0HGX9, A0A0E0HHC9, A0A0E0HV06, A0A0E0HXU8, A0A0E0I134, A0A0E0I4K3, A0A0E0IED3, A0A0E0ISW0, A0A0E0J9W5
